L-proline biosynthesis in Lapidilactobacillus concavus DSM 17758

Class: Amino-acid biosynthesis. Proteins placed by automatic annotation (unreviewed entries).

Sub-pathway: L-proline from L-glutamate 5-semialdehyde
Step 1 of 1: pyrroline-5-carboxylate reductase (EC 1.5.1.2). Genes: proC (FC15_GL000266, A0A0R1VT61)
  L-proline + NAD(+) = (S)-1-pyrroline-5-carboxylate + NADH + 2 H(+) [RHEA:14105]
  L-proline + NADP(+) = (S)-1-pyrroline-5-carboxylate + NADPH + 2 H(+) [RHEA:14109]
